Organism: Boudabousia tangfeifanii VUL4 3, genome GCF_001856685.1 (Actinomycetota); 6 of 10 orthologous groups of one pathway present.

- ThrA, Homoserine dehydrogenase (COG0460; EC 1.1.1.3): BK816_RS00665 (WP_071163454.1, 458 aa)
  (1) L-homoserine + NAD(+) = L-aspartate 4-semialdehyde + NADH + H(+). (2) L-homoserine + NADP(+) = L-aspartate 4-semialdehyde + NADPH + H(+)
- MetC, Cystathionine gamma-synthase (COG0626; EC 2.5.1.48): BK816_RS01710 (WP_236842344.1, 460 aa)
  O-succinyl-L-homoserine + L-cysteine = L,L-cystathionine + succinate + H(+)
- MET2, Homoserine O-acetyltransferase (COG2021; EC 2.3.1.31): BK816_RS04860 (WP_071164170.1, 363 aa)
  L-homoserine + acetyl-CoA = O-acetyl-L-homoserine + CoA
- MET17, O-acetylhomoserine sulfhydrylase (COG2873; EC 2.5.1.49): BK816_RS04865 (WP_204377211.1, 438 aa)
  O-acetyl-L-homoserine + methanethiol = L-methionine + acetate + H(+)
- MetE, Methionine synthase II (cobalamin-independent) (COG0620; EC 2.1.1.14): BK816_RS06520 (WP_071164448.1, 774 aa)
  5-methyltetrahydropteroyltri-L-glutamate + L-homocysteine = tetrahydropteroyltri-L-glutamate + L-methionine
- MetK, S-adenosylmethionine synthetase (COG0192; EC 2.5.1.6): BK816_RS01045 (WP_071163518.1, 421 aa), BK816_RS04380 (WP_071164094.1, 401 aa), BK816_RS07180 (WP_071164562.1, 423 aa)
  L-methionine + ATP + H2O = S-adenosyl-L-methionine + phosphate + diphosphate
Not found in this genome: MetA (COG1897), MetH1 (COG0646), MetH2 (COG1410), MetK2 (COG1812)

Pathway or system: Methionine biosynthesis.
